Folate transport and metabolism - Hymenobacter cellulosilyticus
KEGG pathway hcu04981
Organism: Hymenobacter cellulosilyticus (Prokaryotes > Bacteria > Bacteroidota > Hymenobacter)
Projected from a reference pathway through KEGG orthologs, so not all of it need apply to this organism.
Class: Organismal Systems > Digestive system

Genes
  MUN79_03115: 5-formyltetrahydrofolate cyclo-ligase [K01934; EC 6.3.3.2]
  MUN79_24015: dihydrofolate reductase [K00287; EC 1.5.1.3]
  MUN79_05010: serine hydroxymethyltransferase [K00600; EC 2.1.2.1]
  MUN79_20595: thymidylate synthase [K00560; EC 2.1.1.45]
